Organism: Candidatus Nitrososphaera gargensis Ga9.2, genome GCF_000303155.1 (Nitrososphaerota); 5 of 9 orthologous groups of one pathway present.

- UbiC, Chorismate lyase (COG3161; EC 4.1.3.40): NGAR_RS10005 (WP_015019598.1, 175 aa)
  chorismate = 4-hydroxybenzoate + pyruvate
- UbiA, 4-hydroxybenzoate polyprenyltransferase (COG0382; EC 2.5.1.39): NGAR_RS03245 (WP_015018197.1, 297 aa), NGAR_RS11550 (WP_015019922.1, 328 aa), NGAR_RS13930 (WP_187147529.1, 267 aa)
  an all-trans-polyprenyl diphosphate + 4-hydroxybenzoate = a 4-hydroxy-3-(all-trans-polyprenyl)benzoate + diphosphate
- UbiD, 3-polyprenyl-4-hydroxybenzoate decarboxylase catalytic subunit (COG0043; EC 4.1.1.98): NGAR_RS03510 (WP_228369278.1, 464 aa), NGAR_RS12710 (WP_015020161.1, 484 aa)
  a 4-hydroxy-3-(all-trans-polyprenyl)benzoate + H(+) = a 2-(all-trans-polyprenyl)phenol + CO2
- UbiX, 3-polyprenyl-4-hydroxybenzoate decarboxylase partner subunit (COG0163; EC 2.5.1.129): NGAR_RS16160 (WP_015020895.1, 187 aa)
  dimethylallyl phosphate + FMNH2 = prenylated FMNH2 + phosphate
- AarF, Probable protein kinase of UbiI (COG0661): NGAR_RS12425 (WP_015020100.1, 536 aa)
Not found in this genome: UbiH (COG0654), UbiG (COG2227), COQ7 (COG2941), COQ4 (COG5031)

Pathway or system: Ubiquinone biosynthesis.
